Tetrahydrofolate interconversion in Blastococcus xanthinilyticus

Class: One-carbon metabolism. Proteins placed by automatic annotation (unreviewed entries).

Member: glycine hydroxymethyltransferase (EC 2.1.2.1). Genes: glyA (BD833_11127, A0A5S5CST6)
  (6R)-5,10-methylene-5,6,7,8-tetrahydrofolate + glycine + H2O = (6S)-5,6,7,8-tetrahydrofolate + L-serine [RHEA:15481]
Member: methylenetetrahydrofolate reductase (NADH) (EC 1.5.1.54); methylenetetrahydrofolate reductase [NAD(P)H] (EC 1.5.1.20). Genes: BD833_10456 (A0A5S5CXB4), BD833_103368 (A0A5S5CZM5)
  (6S)-5-methyl-5,6,7,8-tetrahydrofolate + NAD(+) = (6R)-5,10-methylene-5,6,7,8-tetrahydrofolate + NADH + H(+) [RHEA:19821]
Member: methylenetetrahydrofolate dehydrogenase (NADP(+)) (EC 1.5.1.5); methenyltetrahydrofolate cyclohydrolase (EC 3.5.4.9). Genes: folD (BD833_102264, A0A5S5D176)
  (6R)-5,10-methylene-5,6,7,8-tetrahydrofolate + NADP(+) = (6R)-5,10-methenyltetrahydrofolate + NADPH [RHEA:22812]
  (6R)-5,10-methenyltetrahydrofolate + H2O = (6R)-10-formyltetrahydrofolate + H(+) [RHEA:23700]
Member: methenyltetrahydrofolate cyclohydrolase (EC 3.5.4.9); methylenetetrahydrofolate dehydrogenase (NADP(+)) (EC 1.5.1.5). Genes: folD (BD833_103369, A0A5S5D338)
  (6R)-5,10-methenyltetrahydrofolate + H2O = (6R)-10-formyltetrahydrofolate + H(+) [RHEA:23700]
  (6R)-5,10-methylene-5,6,7,8-tetrahydrofolate + NADP(+) = (6R)-5,10-methenyltetrahydrofolate + NADPH [RHEA:22812]
